Organism: Seonamhaeicola sediminis. Proteins placed by automatic annotation (unreviewed entries).

Sub-pathway: (S)-dihydroorotate from bicarbonate
Step 1 of 3: carbamoyl-phosphate synthase (glutamine-hydrolyzing) (EC 6.3.5.5); glutaminase (EC 3.5.1.2). Genes: carA (E1J38_012690, A0A562YBY2)
  hydrogencarbonate + L-glutamine + 2 ATP + H2O = carbamoyl phosphate + L-glutamate + 2 ADP + phosphate + 2 H(+) [RHEA:18633]
  L-glutamine + H2O = L-glutamate + NH4(+) [RHEA:15889]
Step 2 of 3: aspartate carbamoyltransferase (EC 2.1.3.2). Genes: pyrB (E1J38_008185, A0A562YEW6)
  carbamoyl phosphate + L-aspartate = N-carbamoyl-L-aspartate + phosphate + H(+) [RHEA:20013]

Sub-pathway: orotate from (S)-dihydroorotate (quinone route)
Step 1 of 1: dihydroorotate dehydrogenase (quinone) (EC 1.3.5.2). Genes: pyrD (E1J38_000355, A0A562YHU9)
  (S)-dihydroorotate + a quinone = orotate + a quinol [RHEA:30187]

Sub-pathway: UMP from orotate
Step 1 of 2: orotate phosphoribosyltransferase (EC 2.4.2.10). Genes: pyrE (E1J38_000900, A0A562YI89)
  orotidine 5'-phosphate + diphosphate = orotate + 5-phospho-alpha-D-ribose 1-diphosphate [RHEA:10380]
Step 2 of 2: orotidine-5'-phosphate decarboxylase (EC 4.1.1.23). Genes: pyrF (E1J38_007115, A0A562YEB6)
  orotidine 5'-phosphate + H(+) = UMP + CO2 [RHEA:11596]

Pathway: UMP biosynthesis via de novo pathway (pyrimidine metabolism) in Seonamhaeicola sediminis.
